Organism: Povalibacter uvarum. Proteins placed by automatic annotation (unreviewed entries).

Sub-pathway: pyridoxal 5'-phosphate from pyridoxine 5'-phosphate
Step 1 of 1: pyridoxal 5'-phosphate synthase (EC 1.4.3.5). Genes: pdxH (HNQ60_004560, A0A841HTP9)
  pyridoxine 5'-phosphate + O2 = pyridoxal 5'-phosphate + H2O2 [RHEA:15149]
  pyridoxamine 5'-phosphate + O2 + H2O = pyridoxal 5'-phosphate + H2O2 + NH4(+) [RHEA:15817]

Pathway: pyridoxal 5'-phosphate salvage (cofactor metabolism) in Povalibacter uvarum.
